Thiamine metabolism - Scheffersomyces stipitis
KEGG pathway pic00730
Organism: Scheffersomyces stipitis (Eukaryotes > Fungi > Ascomycetes > Pichiomycetes)
Derived from the reference map by orthology, which does not show that the pathway is active here.
Class: Metabolism > Metabolism of cofactors and vitamins

## Thiamine biosynthesis, pyridoxal-5P => TMP/thiamine/TPP (module M00898, complete in this genome)
Step 1: Glycine + NAD+ => ADP-5-ethyl-4-methylthiazole-2-carboxylate. NAD+ + Glycine + [Protein]-L-cysteine <=> ADP-5-ethyl-4-methylthiazole-2-carboxylate + Nicotinamide + [Protein]-dehydroalanine + 3 H2O (R10685, EC 2.4.2.60). Catalysed by cysteine-dependent adenosine diphosphate thiazole synthase: PICST_50942.
Step 2: ADP-5-ethyl-4-methylthiazole-2-carboxylate => 2-(2-Carboxy-4-methylthiazol-5-yl)ethyl phosphate. Reaction R10711. No gene is listed for this step.
Step 3: New starting compound: Pyridoxal phosphate => 4-Amino-2-methyl-5-(phosphooxymethyl)pyrimidine. Pyridoxal phosphate + L-Histidine <=> 4-Amino-2-methyl-5-(phosphooxymethyl)pyrimidine (R10686). Catalysed by pyrimidine precursor biosynthesis enzyme: PICST_30906.
Step 4: 4-Amino-2-methyl-5-(phosphooxymethyl)pyrimidine => 4-Amino-5-hydroxymethyl-2-methylpyrimidine diphosphate. ATP + 4-Amino-2-methyl-5-(phosphooxymethyl)pyrimidine <=> ADP + 4-Amino-5-hydroxymethyl-2-methylpyrimidine diphosphate (R04509, EC 2.7.4.7). Catalysed by hydroxymethylpyrimidine/phosphomethylpyrimidine kinase / thiaminase: THI20 (PICST_70077).
Step 5: 4-Amino-5-hydroxymethyl-2-methylpyrimidine diphosphate + 2-(2-Carboxy-4-methylthiazol-5-yl)ethyl phosphate => Thiamin monophosphate. 4-Amino-5-hydroxymethyl-2-methylpyrimidine diphosphate + 2-(2-Carboxy-4-methylthiazol-5-yl)ethyl phosphate <=> Thiamin monophosphate + Diphosphate + CO2 (R10712, EC 2.5.1.3). Catalysed by thiamine-phosphate diphosphorylase / hydroxyethylthiazole kinase: PICST_77822.
Step 6: Thiamin monophosphate => Thiamine. Thiamin monophosphate + H2O <=> Thiamine + Orthophosphate (R02135, EC 3.1.3.1, 3.1.3.2). Catalysed by alkaline phosphatase: PHO82 (PICST_43722), PHO8 (PICST_82654); low molecular weight phosphotyrosine protein phosphatase: PICST_70448.
Step 7: Thiamine => Thiamin diphosphate. ATP + Thiamine <=> AMP + Thiamin diphosphate (R00619, EC 2.7.6.2). Catalysed by thiamine pyrophosphokinase: THI80 (PICST_59866).

## Further reactions
- 5-(2-Hydroxyethyl)-4-methylthiazole => 4-Methyl-5-(2-phosphooxyethyl)thiazole. ATP + 5-(2-Hydroxyethyl)-4-methylthiazole <=> ADP + 4-Methyl-5-(2-phosphooxyethyl)thiazole (R04448, EC 2.7.1.50). Catalysed by thiamine-phosphate diphosphorylase / hydroxyethylthiazole kinase: PICST_77822.
- 4-Amino-5-hydroxymethyl-2-methylpyrimidine => 4-Amino-2-methyl-5-(phosphooxymethyl)pyrimidine. ATP + 4-Amino-5-hydroxymethyl-2-methylpyrimidine <=> ADP + 4-Amino-2-methyl-5-(phosphooxymethyl)pyrimidine (R03471, EC 2.7.1.49). Catalysed by hydroxymethylpyrimidine/phosphomethylpyrimidine kinase / thiaminase: THI20.
- 4-Amino-5-hydroxymethyl-2-methylpyrimidine diphosphate + 4-Methyl-5-(2-phosphooxyethyl)thiazole => Thiamin monophosphate. 4-Amino-5-hydroxymethyl-2-methylpyrimidine diphosphate + 4-Methyl-5-(2-phosphooxyethyl)thiazole <=> Diphosphate + Thiamin monophosphate (R03223, EC 2.5.1.3). Catalysed by thiamine-phosphate diphosphorylase / hydroxyethylthiazole kinase: PICST_77822.
- Thiamin diphosphate => Thiamin triphosphate. Thiamin diphosphate + ADP <=> Thiamin triphosphate + AMP (R11319, EC 2.7.4.3). Catalysed by adenylate kinase: ADK1 (PICST_65737).
- Thiamine => 4-Amino-5-hydroxymethyl-2-methylpyrimidine + 5-(2-Hydroxyethyl)-4-methylthiazole. Thiamine + H2O <=> 4-Amino-5-hydroxymethyl-2-methylpyrimidine + 5-(2-Hydroxyethyl)-4-methylthiazole + H+ (R02133, EC 3.5.99.2). Catalysed by hydroxymethylpyrimidine/phosphomethylpyrimidine kinase / thiaminase: THI20.
- 4-Amino-5-aminomethyl-2-methylpyrimidine => 4-Amino-5-hydroxymethyl-2-methylpyrimidine. 4-Amino-5-aminomethyl-2-methylpyrimidine + H2O <=> 4-Amino-5-hydroxymethyl-2-methylpyrimidine + Ammonia (R09993, EC 3.5.99.2). Catalysed by hydroxymethylpyrimidine/phosphomethylpyrimidine kinase / thiaminase: THI20.
- [Enzyme]-cysteine + L-Cysteine => [Enzyme]-S-sulfanylcysteine. [Enzyme]-cysteine + L-Cysteine <=> [Enzyme]-S-sulfanylcysteine + L-Alanine (R07460, EC 2.8.1.7). Catalysed by cysteine desulfurase: PICST_85588.

## Modules complete in this genome
- Thiamine biosynthesis, pyridoxal-5P => TMP/thiamine/TPP (M00898)
